NAD(+) biosynthesis in Thermoanaerobacter brockii subsp. finnii Ako-1

Class: Cofactor biosynthesis. Proteins placed by automatic annotation (unreviewed entries).

Sub-pathway: nicotinate D-ribonucleotide from quinolinate
Step 1 of 1: nicotinate-nucleotide diphosphorylase (carboxylating) (EC 2.4.2.19). Genes: Thebr_1506 (E8UUN0)
  nicotinate beta-D-ribonucleotide + CO2 + diphosphate = quinolinate + 5-phospho-alpha-D-ribose 1-diphosphate + 2 H(+) [RHEA:12733]

Sub-pathway: deamido-NAD(+) from nicotinate D-ribonucleotide
Step 1 of 1: nicotinate-nucleotide adenylyltransferase (EC 2.7.7.18). Genes: nadD (Thebr_1464, E8UUB6)
  nicotinate beta-D-ribonucleotide + ATP + H(+) = deamido-NAD(+) + diphosphate [RHEA:22860]

Sub-pathway: NAD(+) from deamido-NAD(+) (L-Gln route)
Step 1 of 1: NAD(+) synthase (glutamine-hydrolyzing) (EC 6.3.5.1). Genes: nadE (Thebr_1686, E8UVH8)
  deamido-NAD(+) + L-glutamine + ATP + H2O = L-glutamate + AMP + diphosphate + NAD(+) + H(+) [RHEA:24384]
